L-histidine degradation into L-glutamate in Microbacterium thalassium

Class: Amino-acid degradation. Proteins placed by automatic annotation (unreviewed entries).

Sub-pathway: N-formimidoyl-L-glutamate from L-histidine
Step 1 of 3: histidine ammonia-lyase (EC 4.3.1.3). Genes: HD594_000015 (A0A7X0KT47)
  L-histidine = trans-urocanate + NH4(+) [RHEA:21232]
Step 2 of 3: urocanate hydratase (EC 4.2.1.49). Genes: hutU (HD594_000014, A0A7X0KT32)
  4-imidazolone-5-propanoate = trans-urocanate + H2O [RHEA:13101]
Step 3 of 3: imidazolonepropionase (EC 3.5.2.7). Genes: hutI (HD594_000011, A0A7X0FLJ0)
  4-imidazolone-5-propanoate + H2O = N-formimidoyl-L-glutamate [RHEA:23660]
